Organism: Sulfobacillus thermosulfidooxidans DSM 9293. Proteins placed by automatic annotation (unreviewed entries).

Other members. Genes: efp (SAMN00768000_2664, A0A1W1WIS2)

Pathway: polypeptide chain elongation (protein biosynthesis) in Sulfobacillus thermosulfidooxidans DSM 9293.
